Phenylalanine metabolism in Lelliottia amnigena
Subsystem of Lelliottia_amnigena_S10_bc10__testmultiplegenomes_RAST_fbamodel_SEED_model (TheMEMOLab/SalmonMicrobialGenomeAtlas_SMGA), a genome-scale metabolic model of Lelliottia amnigena. It holds 6 reactions and 25 genes.
The model file names no subsystems; reactions are grouped by the subsystem or pathway that their identifiers have in BiGG, VMH, KEGG or MetaCyc, so a group may be only a fragment of its pathway.

1. acetaldehyde:NAD+ oxidoreductase (CoA-acetylating) (rxn00171_c0), EC 1.2.1.10
   NAD + CoA + Acetaldehyde <-> NADH + Acetyl-CoA + H+  (cytosol_0)
   Genes: (Lelliottia_amnigena_S10_bc10__testmultiplegenomes.RAST.CDS.3027 or Lelliottia_amnigena_S10_bc10__testmultiplegenomes.RAST.CDS.406 or Lelliottia_amnigena_S10_bc10__testmultiplegenomes.RAST.CDS.3026 or Lelliottia_amnigena_S10_bc10__testmultiplegenomes.RAST.CDS.405 or Lelliottia_amnigena_S10_bc10__testmultiplegenomes.RAST.CDS.2217 or Lelliottia_amnigena_S10_bc10__testmultiplegenomes.RAST.CDS.4904) or (Lelliottia_amnigena_S10_bc10__testmultiplegenomes.RAST.CDS.406 or Lelliottia_amnigena_S10_bc10__testmultiplegenomes.RAST.CDS.405)

2. 2-phenylacetamide amidohydrolase (rxn01843_c0), EC 3.5.1.4
   H2O + H+ + 2-Phenylacetamide <-> NH3 + PACT  (cytosol_0)
   Genes: Lelliottia_amnigena_S10_bc10__testmultiplegenomes.RAST.CDS.3767 or Lelliottia_amnigena_S10_bc10__testmultiplegenomes.RAST.CDS.4176 or Lelliottia_amnigena_S10_bc10__testmultiplegenomes.RAST.CDS.4177

3. 2 Hydroxy 6 oxonona 2 4 diene 1 9 dioate succinylhydrolase (rxn01895_c0), EC 3.7.1.-, 3.7.1.14
   H2O + 2-Hydroxy-6-oxonona-2,4-diene-1,9-dioate -> Succinate + H+ + Oxopent-4-enoate  (cytosol_0)
   Genes: Lelliottia_amnigena_S10_bc10__testmultiplegenomes.RAST.CDS.3786

4. 2-hydroxy-6-ketononotrienedioate hydrolase (rxn04604_c0), EC 3.7.1.-, 3.7.1.14
   H2O + 2-Hydroxy-6-ketononatrienedioate -> H+ + Fumarate + Oxopent-4-enoate  (cytosol_0)
   Genes: Lelliottia_amnigena_S10_bc10__testmultiplegenomes.RAST.CDS.3786

5. (S)-3-hydroxyacyl-CoA:NAD+ oxidoreductase (rxn04750_c0), EC 1.1.1.157, 1.1.1.35
   NAD + 4 H+ + (3S)-3-Hydroxyadipyl-CoA <-> NADH + 3-Oxoadipyl-CoA  (cytosol_0)
   Genes: Lelliottia_amnigena_S10_bc10__testmultiplegenomes.RAST.CDS.2580 or Lelliottia_amnigena_S10_bc10__testmultiplegenomes.RAST.CDS.1221 or Lelliottia_amnigena_S10_bc10__testmultiplegenomes.RAST.CDS.1223 or Lelliottia_amnigena_S10_bc10__testmultiplegenomes.RAST.CDS.1224 or Lelliottia_amnigena_S10_bc10__testmultiplegenomes.RAST.CDS.1222

6. L-Phenylalanine:2-oxoglutarate aminotransferase (rxn00493_c0), EC 2.6.1.1, 2.6.1.5, 2.6.1.57
   2-Oxoglutarate + L-Phenylalanine <-> L-Glutamate + Phenylpyruvate  (cytosol_0)
   Genes: Lelliottia_amnigena_S10_bc10__testmultiplegenomes.RAST.CDS.3164 or Lelliottia_amnigena_S10_bc10__testmultiplegenomes.RAST.CDS.883 or (Lelliottia_amnigena_S10_bc10__testmultiplegenomes.RAST.CDS.3931 or Lelliottia_amnigena_S10_bc10__testmultiplegenomes.RAST.CDS.4094 or Lelliottia_amnigena_S10_bc10__testmultiplegenomes.RAST.CDS.3930 or Lelliottia_amnigena_S10_bc10__testmultiplegenomes.RAST.CDS.4518 or Lelliottia_amnigena_S10_bc10__testmultiplegenomes.RAST.CDS.3465 or Lelliottia_amnigena_S10_bc10__testmultiplegenomes.RAST.CDS.4093 or Lelliottia_amnigena_S10_bc10__testmultiplegenomes.RAST.CDS.5369 or Lelliottia_amnigena_S10_bc10__testmultiplegenomes.RAST.CDS.3950)